Tetrahydrofolate biosynthesis in Halobacteriovorax marinus SJ

Class: Cofactor biosynthesis. Proteins placed by automatic annotation (unreviewed entries).

Other members. Genes: folK (BMS_3395, E1X168), folA (BMS_1684, E1X1D2), BMS_1883 (E1X2D6)
